L-histidine degradation into L-glutamate in Janthinobacterium tructae

Class: Amino-acid degradation. Proteins placed by automatic annotation (unreviewed entries).

Sub-pathway: N-formimidoyl-L-glutamate from L-histidine
Step 1 of 3: histidine ammonia-lyase (EC 4.3.1.3). Genes: hutH (FJQ89_15345, A0A4Y6RF98)
  L-histidine = trans-urocanate + NH4(+) [RHEA:21232]
Step 2 of 3: urocanate hydratase (EC 4.2.1.49). Genes: hutU (FJQ89_15350, A0A4Y6RF57)
  4-imidazolone-5-propanoate = trans-urocanate + H2O [RHEA:13101]
Step 3 of 3: imidazolonepropionase (EC 3.5.2.7). Genes: hutI (FJQ89_15325, A0A4Y6RGU0)
  4-imidazolone-5-propanoate + H2O = N-formimidoyl-L-glutamate [RHEA:23660]
